Organism: Pseudomonas paraeruginosa. Proteins placed by automatic annotation (unreviewed entries).

Sub-pathway: sulfite from sulfate
Step 1 of 3: sulfate adenylyltransferase (EC 2.7.7.4). Genes: cysD (CSB93_6386, A0A2R3IN66)
  sulfate + ATP + H(+) = adenosine 5'-phosphosulfate + diphosphate [RHEA:18133]
Step 1 of 3: sulfate adenylyltransferase (EC 2.7.7.4); adenylyl-sulfate kinase (EC 2.7.1.25). Genes: cysC (CSB93_6385, A0A2R3IM39)
  sulfate + ATP + H(+) = adenosine 5'-phosphosulfate + diphosphate [RHEA:18133]
  adenosine 5'-phosphosulfate + ATP = 3'-phosphoadenylyl sulfate + ADP + H(+) [RHEA:24152]

Pathway: hydrogen sulfide biosynthesis (sulfur metabolism) in Pseudomonas paraeruginosa.
